Oxidative Phosphorylation in Pontibaca methylaminivorans DSM 21219
Subsystem of EMBL GEMs Pontibaca methylaminivorans DSM 21219, a genome-scale metabolic model of Pontibaca methylaminivorans DSM 21219. It holds 18 reactions and 23 genes.
The model file names no subsystems; reactions are grouped by the subsystem or pathway that their identifiers have in BiGG, VMH, KEGG or MetaCyc, so a group may be only a fragment of its pathway.

1. Cytochrome oxidase bd (ubiquinol-8: 2 protons) (periplasm)
   2 H+ [cytosol] + 0.5 O2 [cytosol] + Ubiquinol-8 [cytosol] → H2O [cytosol] + Ubiquinone-8 [cytosol] + 2 H+ [periplasm]
   Genes: WP_076646775.1 and WP_083945986.1

2. Glycerol-3-phosphate dehydrogenase (ubiquinone-8)
   Glycerol 3-phosphate + Ubiquinone-8 → Dihydroxyacetone phosphate + Ubiquinol-8  (cytosol)
   Genes: WP_076650040.1

3. Glucose dehydrogenase (ubiquinone-8 as acceptor)
   Ubiquinone-8 [cytosol] + D-Glucose [extracellular space] + H2O [extracellular space] → Ubiquinol-8 [cytosol] + D-Gluconate [extracellular space] + H+ [extracellular space]
   Genes: WP_076646766.1

4. Glucose dehydrogenase (ubiquinone-8 as acceptor) (periplasm)
   Ubiquinone-8 [cytosol] + D-Glucose [periplasm] + H2O [periplasm] → Ubiquinol-8 [cytosol] + D-Gluconate [periplasm] + H+ [periplasm]
   Genes: WP_076646766.1 or WP_083946004.1

5. NADPH Quinone Reductase (Ubiquinone-8)
   H+ + NADPH + Ubiquinone-8 → NADP+ + Ubiquinol-8  (cytosol)
   Genes: WP_076648483.1 or WP_076649498.1

6. NAD transhydrogenase, EC 1.6.1.3
   NAD+ + NADPH → NADH + NADP+  (cytosol)
   Genes: WP_076647040.1 and WP_076647042.1

7. Nitrate reductase (Ubiquinol-8)
   2 H+ [cytosol] + Nitrate [cytosol] + Ubiquinol-8 [cytosol] → H2O [cytosol] + Nitrite [cytosol] + Ubiquinone-8 [cytosol] + 2 H+ [extracellular space]
   Genes: WP_076649801.1 and WP_076649802.1 and WP_076649803.1 and WP_076649804.1

8. Nitrate reductase (Ubiquinol-8) (periplasm)
   2 H+ [cytosol] + Nitrate [cytosol] + Ubiquinol-8 [cytosol] → H2O [cytosol] + Nitrite [cytosol] + Ubiquinone-8 [cytosol] + 2 H+ [periplasm]
   Genes: WP_076649801.1 and WP_076649802.1 and WP_076649803.1 and WP_076649804.1

9. QRr
   H+ + NADPH + Ubiquinone → NADP+ + Ubiquinol  (cytosol)
   Genes: WP_076650417.1

10. NAD(P) transhydrogenase, EC 1.6.1.1
   NADH [cytosol] + NADP+ [cytosol] + 2 H+ [extracellular space] → 2 H+ [cytosol] + NAD+ [cytosol] + NADPH [cytosol]
   Genes: WP_076647040.1 and WP_076647042.1

11. NAD(P) transhydrogenase (periplasm), EC 1.6.1.1
   NADH [cytosol] + NADP+ [cytosol] + 2 H+ [periplasm] → 2 H+ [cytosol] + NAD+ [cytosol] + NADPH [cytosol]
   Genes: WP_076647040.1 and WP_076647042.1

12. Thioredoxin reductase (NADPH), EC 1.8.1.9
   H+ + NADPH + Oxidized thioredoxin → NADP+ + Reduced thioredoxin  (cytosol)
   Genes: WP_076648036.1 or WP_076649633.1 or WP_083946094.1 or (WP_076648961.1 and WP_083946094.1) or (WP_076649633.1 and WP_083946094.1)

13. CYO1a
   2 H+ [cytosol] + 2 Ferricytochrome c [cytosol] + Ubiquinol [cytosol] → 2 H+ [extracellular space] + 2 Ferrocytochrome c C42H53FeN8O6S2 [cytosol] + Ubiquinone [cytosol]

14. CYO1b
   0.5 O2 + 2 Ferrocytochrome c C42H53FeN8O6S2 → H2O + 2 Ferricytochrome c  (cytosol)
   Genes: WP_076647565.1 and WP_076648292.1 and WP_076648295.1 and WP_076648303.1

15. NADH dehydrogenase (menaquinone-8 & 0 protons)
   H+ + Menaquinone 8 + NADH → Menaquinol 8 + NAD+  (cytosol)
   Genes: WP_076650395.1

16. Nitrate reductase (Menaquinol-8)
   2 H+ [cytosol] + Menaquinol 8 [cytosol] + Nitrate [cytosol] → H2O [cytosol] + Menaquinone 8 [cytosol] + Nitrite [cytosol] + 2 H+ [extracellular space]
   Genes: WP_076649801.1 and WP_076649802.1 and WP_076649803.1 and WP_076649804.1

17. NADPH Quinone Reductase (Menaquinone-8)
   H+ + Menaquinone 8 + NADPH → Menaquinol 8 + NADP+  (cytosol)
   Genes: WP_076650395.1

18. Nitrate reductase (Menaquinol-8) (periplasm)
   2 H+ [cytosol] + Menaquinol 8 [cytosol] + Nitrate [cytosol] → H2O [cytosol] + Menaquinone 8 [cytosol] + Nitrite [cytosol] + 2 H+ [periplasm]
   Genes: WP_076649801.1 and WP_076649802.1 and WP_076649803.1 and WP_076649804.1